L-isoleucine biosynthesis in Phaeovulum vinaykumarii

Class: Amino-acid biosynthesis. Proteins placed by automatic annotation (unreviewed entries).

Sub-pathway: 2-oxobutanoate from L-threonine
Step 1 of 1: threonine ammonia-lyase (EC 4.3.1.19). Genes: ilvA (SAMN05421795_102374, A0A1N7L0M3)
  L-threonine = 2-oxobutanoate + NH4(+) [RHEA:22108]

Sub-pathway: 2-oxobutanoate from pyruvate
Step 1 of 3: (R)-citramalate synthase (EC 2.3.3.21). Genes: SAMN05421795_1105 (A0A1N7MUQ2)
  pyruvate + acetyl-CoA + H2O = (3R)-citramalate + CoA + H(+) [RHEA:19045]

Sub-pathway: L-isoleucine from 2-oxobutanoate
Step 1 of 4: acetolactate synthase (EC 2.2.1.6). Genes: SAMN05421795_105172 (A0A1N7M468), SAMN05421795_105171 (A0A1N7M4D5)
  2 pyruvate + H(+) = (2S)-2-acetolactate + CO2 [RHEA:25249]
Step 2 of 4: ketol-acid reductoisomerase (NADP(+)) (EC 1.1.1.86); ketol-acid reductoisomerase [NAD(P)(+)] (EC 1.1.1.383). Genes: ilvC (SAMN05421795_10152, A0A1N7JJC0)
  (2R)-2,3-dihydroxy-3-methylbutanoate + NADP(+) = (2S)-2-acetolactate + NADPH + H(+) [RHEA:22068]
  (2R,3R)-2,3-dihydroxy-3-methylpentanoate + NADP(+) = (S)-2-ethyl-2-hydroxy-3-oxobutanoate + NADPH + H(+) [RHEA:13493]
Step 3 of 4: dihydroxy-acid dehydratase (EC 4.2.1.9). Genes: ilvD (SAMN05421795_105154, A0A1N7M3T5)
  (2R)-2,3-dihydroxy-3-methylbutanoate = 3-methyl-2-oxobutanoate + H2O [RHEA:24809]
  (2R,3R)-2,3-dihydroxy-3-methylpentanoate = (S)-3-methyl-2-oxopentanoate + H2O [RHEA:27694]
Step 4 of 4: branched-chain-amino-acid transaminase (EC 2.6.1.42). Genes: ilvE (SAMN05421795_108118, A0A1N7MNC0)
  L-isoleucine + 2-oxoglutarate = (S)-3-methyl-2-oxopentanoate + L-glutamate [RHEA:24801]
  L-leucine + 2-oxoglutarate = 4-methyl-2-oxopentanoate + L-glutamate [RHEA:18321]
  L-valine + 2-oxoglutarate = 3-methyl-2-oxobutanoate + L-glutamate [RHEA:24813]
